EMBL GEMs Geodermatophilus obscurus DSM 43160: Glycerolipid metabolism
Organism: Geodermatophilus obscurus DSM 43160
4 reactions and 8 genes.
The model file names no subsystems; reactions are grouped by the subsystem or pathway that their identifiers have in BiGG, VMH, KEGG or MetaCyc, so a group may be only a fragment of its pathway.

reaction | equation | compartment | EC | gene rule | PMID
Alcohol dehydrogenase  glycerol  NADP | D-Glyceraldehyde + H+ + NADPH -> Glycerol + NADP+ | cytosol | 1.1.1.72 | WP_012946542.1 or WP_012947549.1 or WP_012950194.1 | -
Glycerol dehydratase | Glycerol -> H2O + 3-Hydroxypropanal | cytosol | 4.2.1.30 | WP_012946527.1 and WP_012946528.1 and WP_012946529.1 | -
Dihydroxyacetone kinase | ATP + Dihydroxyacetone -> ADP + Dihydroxyacetone phosphate + H+ | cytosol | 2.7.1.29 | WP_012948860.1 | -
D-Glyceraldehyde dehydrogenase | D-Glyceraldehyde + H2O + NAD+ -> (R)-Glycerate + 2 H+ + NADH | cytosol | 1.2.1.3 | WP_041242614.1 | -

Genes: WP_012946542.1, WP_012947549.1, WP_012950194.1, WP_012948860.1, WP_041242614.1, WP_012946527.1, WP_012946528.1, WP_012946529.1